# Porphyrin metabolism - Bilophila wadsworthia
KEGG pathway bws00860
Organism: Bilophila wadsworthia (Prokaryotes > Bacteria > Thermodesulfobacteriota > Bilophila)
Projected from a reference pathway through KEGG orthologs, so not all of it need apply to this organism.
Only part of this genome's gene assignments is listed here.
Class: Metabolism > Metabolism of cofactors and vitamins

Porphyrins are a group of chemical compounds with the backbone ring structure consisting of four linked pyrrole units. Metal complexes of porphyrins, as well as those of corrinoids with the one-carbon shorter ring structure, play important biological roles. They include iron-containing heme, magnesium-containing chlorophyll, nickel-containing coenzyme F430 and cobalt-containing cobamide (such as vitamin B12 coenzyme) as shown in this map.

## Reactions
5-Aminolevulinate => Porphobilinogen. 2 5-Aminolevulinate <=> Porphobilinogen + 2 H2O (R00036, EC 4.2.1.24). Catalysed by porphobilinogen synthase: WCP94_002375.
Adenosine-GDP-cobinamide + alpha-Ribazole => Cobamide coenzyme. Cobamide coenzyme + GMP <=> Adenosine-GDP-cobinamide + alpha-Ribazole (R05223, EC 2.7.8.26). Catalysed by adenosylcobinamide-GDP ribazoletransferase: WCP94_000444.
Protoporphyrin => Magnesium protoporphyrin. ATP + Protoporphyrin + Magnesium cation + H2O <=> ADP + Orthophosphate + Magnesium protoporphyrin + 2 H+ (R03877, EC 6.6.1.1). Catalysed by magnesium chelatase subunit D: WCP94_003493.
Cobamide coenzyme => Adenosyl cobinamide phosphate. Cobamide coenzyme + H2O <=> Adenosyl cobinamide phosphate + alpha-Ribazole (R12857). Catalysed by adenosylcobalamin phosphodiesterase: WCP94_000443.
